Organism: Oropetium thomaeum
Source: MapMan bin assignment (PLAZA 5.0)

Genes assigned to this bin (1):
- Ot_Chr10_g16856

MapMan bin: Solute transport > carrier-mediated transport > VIT family > metal cation transporter (MEB)
Identifier: 24.2.12.2
Parent bin: Solute transport > carrier-mediated transport > VIT family
